A KEGG organism pathway
Organism: Alicyclobacillus dauci (Prokaryotes > Bacteria > Bacilli > Alicyclobacillus)
The steps and any description are KEGG's general ones. This genome's genes are matched to them by orthology.

Reactions
- Acrylamide => Acrylic acid. Acrylic acid + Ammonia <=> Acrylamide + H2O (R05551, EC 3.5.1.4). Catalysed by amidase: NZD86_09550, NZD86_16925.
- 2-Phenylacetamide => Phenylacetic acid. 2-Phenylacetamide + H2O <=> Phenylacetic acid + Ammonia (R02540, EC 3.5.1.4). Catalysed by amidase: NZD86_09550, NZD86_16925.

Compounds on the reference map, across all species
Fumarate; Acetoacetate; (S)-Lactate; Acrylic acid; Homogentisate; 2-Hydroxy-2,4-pentadienoate; Phenylacetaldehyde; Lactoyl-CoA; Propenoyl-CoA; 4-Maleylacetoacetate; 4-Fumarylacetoacetate; Acrylamide; Acrylonitrile; 2-Phenylacetamide; 3-Hydroxyphenylacetate; 2-Hydroxyphenylacetate; Styrene; Styrene-cis-2,3-dihydrodiol; 3-Vinylcatechol; Phenylacetic acid; 2-Hydroxy-6-oxoocta-2,4,7-trienoate; Phenylacetonitrile; (Z)-Phenylacetaldehyde oxime; (S)-2-Phenyloxirane

This pathway is Styrene degradation - Alicyclobacillus dauci.
KEGG pathway adau00643
Class: Metabolism > Xenobiotics biodegradation and metabolism

Related pathways
- Citrate cycle (TCA cycle); Phenylalanine metabolism; Benzoate degradation; Pyruvate metabolism; Propanoate metabolism
